Organism: Rattus norvegicus (translated from human by orthology)

Regulation collected from pathway and interaction resources:
Akt1 (RAC-alpha serine/threonine-protein kinase) activates [this gene product] [ACSN, Wang; PMID 10722653, 10949026, 11715018, 11756412, 11923280, 15169778, 15808505, 16697215, 17052453, 17680028, 18372248, 18570873, 18636226, 20138985, 20214616, 20398329, 20832730, 9812896]
Raf1 activates [this gene product] [HINT, HPRD, IntAct, LMPID, PhosphoPoint, Wang; PMID 25852190, 26496610, 32707033, 33961781, 35271311, 36931259, 37045861, 8702721, 11697890, 17979178, 20679480, 8601312]
A0A8I5ZSP3 activates [this gene product] [HINT, HPRD, IntAct, Lit-BM-17, SPIKE, Wang; PMID 26496610, 33961781, 35271311, 36931259, 12507503, 7615088, 20936779, 17979178]
A0A0G2K8Y1 acts on [this gene product] [CancerCellMap, HINT, HPRD, IntAct, NetPath, PhosphoPoint, SPIKE, Wang; PMID 14743216, 32707033, 33961781, 36931259, 17145710]
Abl1 acts on [this gene product] [HINT, HPRD, PhosphoPoint, SPIKE; PMID 15696159, 25852190, 33961781, 35271311, 17145710]
Cdk16 acts on [this gene product] [HINT, HPRD, PhosphoPoint; PMID 32707033, 35271311, 36931259, 9197417, 9799109]
Ywhag (14-3-3 protein gamma) activates [this gene product] [HINT, HPRD, Wang; PMID 15324660, 26496610, 33961781, 35271311, 36931259]
Map3k5 acts on [this gene product] [HINT, HPRD, IntAct, Lit-BM-17, PhosphoPoint, SPIKE; PMID 15023544, 17700517, 33961781, 17145710]
Mark4 acts on [this gene product] [HINT, HPRD, IntAct, PhosphoPoint, SPIKE; PMID 14676191, 16959763, 36931259, 17145710]
Nek1 acts on [this gene product] [HINT, HPRD, InnateDB, IntAct, PhosphoPoint, SPIKE; PMID 14690447, 33961781, 35271311, 17145710]
Ywhab (14-3-3 protein beta/alpha) activates [this gene product] [HINT, Wang; PMID 24255178, 26496610, 33961781, 35271311]
Ywhaq (14-3-3 protein theta) activates [this gene product] [HINT, InnateDB, Wang; PMID 26496610, 33961781, 35271311, 21827211]
Ywhaz (14-3-3 protein zeta/delta) activates [this gene product] [HINT, Wang; PMID 26496610, 33961781, 35271311, 36931259]
Bcr (Breakpoint cluster region protein) acts on [this gene product] [HINT, HPRD, PhosphoPoint; PMID 33961781, 36931259, 16045749]
Prkci (Protein kinase C iota type) acts on [this gene product] [HINT, HPRD, IntAct, PhosphoPoint, SPIKE; PMID 14676191, 36931259, 17145710]
Chek1 (Serine/threonine-protein kinase Chk1) activates [this gene product] [HINT, Wang; PMID 33961781, 36931259]
Csnk1e activates [this gene product] [HINT, IntAct, SPIKE, Wang; PMID 19860830, 36931259]
Prkcd acts on [this gene product] [Kinexus, iPTMnet; PMID 12893264, 9705322]
Rims1 activates [this gene product] [CA1, Cui2007, HINT, HPRD, Lit-BM-17, Wang; PMID 12871946, 37207277]
A0A8I6GCP2 activates [this gene product] [SPIKE, Wang; PMID 19860830]
Mapk8 activates [this gene product] [ACSN, Wang; PMID 15071501]
Pdpk1 activates [this gene product] [HPRD, PhosphoPoint, SPIKE, Wang; PMID 12177059]
Prkaca activates [this gene product] [Kinexus, PhosphoNetworks, Wang; PMID 12893264]
Prkca activates [this gene product] [NetworKIN, Wang; PMID 17570479]
Prkd1 (Serine/threonine-protein kinase D1) activates [this gene product] [CA1, Cui2007, Wang; PMID 11784866]
Sdk1 acts on [this gene product] [PhosphoSite, phosphoELM; PMID 9705322]
Src (Proto-oncogene tyrosine-protein kinase Src) acts on [this gene product] [HPRD, PhosphoPoint; PMID 8702721]
Signalling regulators without a cited paper, each activates [this gene product]: A0A8I6AVF8, A6ISX9, A6JH03, A6K2L5, Clk2, Csnk1d, Csnk1g1, Csnk1g2, Csnk1g3, Dyrk2, Fgr, Hras, Nek2l1, Nras, Pkn1, Ppp2ca, Ppp2cal1, Ppp2r1a, Ptk2b, Rps6ka2, Sfnl1 [Wang]; A0A8J8XNH3, A6IH00, Prkcz, Riok1 [PhosphoNetworks, Wang]
Signalling regulators without a cited paper, each inhibits [this gene product]: F7EW79, Mapk1, Mapk3, Ppp2r2b [Wang]
Signalling regulators without a cited paper, each acts on [this gene product]: Pdk1 [PhosphoPoint]
A0A0G2JSI8 regulates transcription of [this gene product] [HTRIdb; PMID 20610535]
Transcription factors without a cited paper, each regulates transcription of [this gene product]: E2f4 [PAZAR, RegNetwork, TRED, DoRothEA confidence A]
Binding partners, no direction known: [this gene product] [DIP, HINT, IntAct; PMID 17085597, 34294877]; A0A8I6AI85 [CA1, Cui2007, Wang; PMID 10643560, 9115393]; A0A8I6AL23 [HINT, HPRD, Lit-BM-17; PMID 36931259, 8702721, 9299557, 19615732]; A6HQC8 [HINT, HPRD, IntAct, Lit-BM-17, MPPI, SPIKE, Wang; PMID 10713667, 16672277, 26496610, 33961781, 36931259]; A6J9I7 [HPRD, Lit-BM-17; PMID 11886850]; Akt1s1 [HINT, IntAct; PMID 12524439, 33961781, 35271311, 36931259]; Atxn1 [HINT, IntAct; PMID 33961781, 32814053]; Camkk1 [DOMINO, HINT, IntAct, SPIKE; PMID 18242179, 32707033, 36931259]; Cbl [HINT, IntAct; PMID 33961781, 36931259, 11697890]; Cdc25c [HINT, HPRD, Wang; PMID 27880917, 28330616, 33961781, 35271311, 36931259, 10330186, 9278512]; Cdk14 [HINT, IntAct, Lit-BM-17, SPIKE; PMID 16775625, 33961781, 36931259, 17145710]; Epb41l3 [HINT, HPRD, Lit-BM-17, SPIKE; PMID 11996670, 15116094, 24366813, 36931259, 16713569]; Exo1 [HINT, Lit-BM-17; PMID 22222486, 33961781, 35271311]; Fgd6 [HINT, IntAct; PMID 33961781, 36931259]; Grem1 [HPRD, Lit-BM-17, SPIKE; PMID 16545136, 17145710]; Hdac4 [HINT, IntAct; PMID 18045992, 23752268, 26496610, 33961781, 36931259]; Hnrnpd [DOMINO, SPIKE; PMID 16902409, 17145710]; Inpp5e [HINT, IntAct; PMID 33961781, 35271311, 36931259]; Kif5b [HINT, Lit-BM-17; PMID 11969417, 33961781, 35271311, 36931259, 17979178]; Klc3 [HINT, HPRD, Lit-BM-17; PMID 11969417, 33961781, 17979178]; Krt18 [HINT, HPRD; PMID 36931259, 9524113]; Krt18 [HINT, HPRD; PMID 36931259, 9524113]; Lrrk2 [HINT, IntAct; PMID 20642453, 23075850, 29541021]; Mark2 [HINT, IntAct; PMID 14676191, 16959763, 19553522, 19615732, 32707033, 33961781, 35271311, 36931259]; Mark3 [HINT, IntAct; PMID 14676191, 16959763, 32707033, 33961781, 35271311, 36931259]; Mdm4 [HPRD, LMPID, SPIKE; PMID 16511560, 16227609, 16943424]; Nedd4l [HINT, IntAct; PMID 15677482, 33961781, 34294877, 36931259]; Nr3c1 [HPRD, Lit-BM-17; PMID 11266503, 12730237, 9079630]; Optn [HINT, InnateDB; PMID 21903422, 36931259]; Pard3 [HINT, HPRD, IntAct, SPIKE; PMID 14676191, 33961781, 35271311, 36931259, 17145710]
Binding partners, no direction known: Pard6a [HPRD, SPIKE; PMID 14676191, 17145710]; Pard6b [HINT, HPRD, IntAct, SPIKE; PMID 14676191, 26496610, 17145710]; Prkd2 [HINT, IntAct, SPIKE; PMID 17962809, 33961781]; Pth1r [HPRD, SPIKE; PMID 12595070]; Rela [InnateDB, LMPID; PMID 16931600]; Sik3 [HINT, Wang; PMID 33961781, 36931259]; Snca [HPRD, IntAct, Lit-BM-17; PMID 16096643, 24895406, 32814053]; Ssx2ip [HINT, IntAct; PMID 33961781, 36931259]; Tsc1 [HINT, HPRD; PMID 33961781, 35271311, 12176984]; Tsc2 [HINT, HPRD, IntAct, SPIKE; PMID 12438239, 33961781, 35271311]

Target: A0A0G2K2B8
Identifier: A0A0G2K2B8